MapMan bin: RNA biosynthesis > RNA polymerase II-dependent transcription > RNA polymerase-II phosphorylation/dephosphorylation > group-II phosphatase
Species: Glycine max
Database: MapMan bin assignment (MapMan store resource 533)
Identifier: 15.3.2.3
Parent bin: RNA biosynthesis > RNA polymerase II-dependent transcription > RNA polymerase-II phosphorylation/dephosphorylation

Genes assigned to this bin (2):
- LOC100800381 (RNA polymerase II C-terminal domain phosphatase-like 4)
- LOC100785033 (RNA polymerase II C-terminal domain phosphatase-like 4)
